D-ribose degradation in Dyella marensis

Class: Carbohydrate metabolism. Proteins placed by automatic annotation (unreviewed entries).

Sub-pathway: D-ribose 5-phosphate from beta-D-ribopyranose
Step 2 of 2: ribokinase (EC 2.7.1.15). Genes: rbsK (SAMN02799615_04146, A0A1I2JPW5), rbsK (SAMN02799615_04324, A0A1I2K3P0)
  D-ribose + ATP = D-ribose 5-phosphate + ADP + H(+) [RHEA:13697]
